L-alanine degradation via dehydrogenase pathway in Mycobacterium ulcerans Agy99

Class: Amino-acid degradation. Proteins placed by automatic annotation (unreviewed entries).

Sub-pathway: NH(3) and pyruvate from L-alanine
Step 1 of 1: alanine dehydrogenase (EC 1.4.1.1). Genes: ald (MUL_2154, A0PQF0)
  L-alanine + NAD(+) + H2O = pyruvate + NH4(+) + NADH + H(+) [RHEA:18405]
